Ribosome - Pseudomonas mucidolens
KEGG pathway pmud03010
Organism: Pseudomonas mucidolens (Prokaryotes > Bacteria > other Gammaproteobacteria > Pseudomonas)
Derived from the reference map by orthology, which does not show that the pathway is active here.
Class: Genetic Information Processing > Translation

Genes
rpsA (NCTC8068_01767): protein RpsA [K02945]
rpsB (NCTC8068_01182): 30S ribosomal protein S2 [K02967]
rpsC (NCTC8068_04782): 30S ribosomal protein S3 [K02982]
rpsD (NCTC8068_04765): 30S ribosomal protein S4 [K02986]
rpsE (NCTC8068_04771): 30S ribosomal protein S5 [K02988]
rpsF (NCTC8068_00536): 30S ribosomal protein S6 [K02990]
rpsG (NCTC8068_04792): 30S ribosomal protein S7 [K02992]
rpsH (NCTC8068_04774): 30S ribosomal protein S8 [K02994]
rpsI (NCTC8068_04460): 30S ribosomal protein S9 [K02996]
rpsJ (NCTC8068_04789): 30S ribosomal protein S10 [K02946]
rpsK (NCTC8068_04766): 30S ribosomal protein S11 [K02948]
rpsN (NCTC8068_04775): 30S ribosomal protein S14 [K02954]
rpsP (NCTC8068_01117): 30S ribosomal protein S16 [K02959]
rpsQ (NCTC8068_04779): 30S ribosomal protein S17 [K02961]
rpsR (NCTC8068_00537): 30S ribosomal protein S18 [K02963]
rpsS (NCTC8068_04784): 30S ribosomal protein S19 [K02965]
rpsT (NCTC8068_04536): 30S ribosomal protein S20 [K02968]
rpsU (NCTC8068_04863): 30S ribosomal protein S21 [K02970]
rplA (NCTC8068_04800): 50S ribosomal protein L1 [K02863]
rplB (NCTC8068_04785): 50S ribosomal protein L2 [K02886]
rplC (NCTC8068_04788): ribosomal protein L3 [K02906]
rplD (NCTC8068_04787): 50S ribosomal protein L4 [K02926]
rplE (NCTC8068_04776): 50S ribosomal protein L5 [K02931]
rplF (NCTC8068_04773): 50S ribosomal protein L6 [K02933]
rplL (NCTC8068_04797): 50S ribosomal protein L7/L12 [K02935]
rplI (NCTC8068_00539): 50S ribosomal protein L9 [K02939]
rplJ (NCTC8068_04798): 50S ribosomal protein L10 [K02864]
rplK (NCTC8068_04801): 50S ribosomal protein L11 [K02867]
rplM (NCTC8068_04461): 50S ribosomal protein L13 [K02871]
rplN (NCTC8068_04778): 50S ribosomal protein L14 [K02874]
rplO (NCTC8068_04769): 50S ribosomal protein L15 [K02876]
rplP (NCTC8068_04781): 50S ribosomal protein L16 [K02878]
rplQ (NCTC8068_04763): 50S ribosomal protein L17 [K02879]
rplR (NCTC8068_04772): 50S ribosomal protein L18 [K02881]
rplS (NCTC8068_01120): 50S ribosomal subunit protein L19 [K02884]
rplT (NCTC8068_03412): 50S ribosomal protein L20 [K02887]
rplU (NCTC8068_04541): 50S ribosomal protein L21 [K02888]
rplV (NCTC8068_04783): 50S ribosomal protein L22 [K02890]
rplW (NCTC8068_04786): 50S ribosomal protein L23 [K02892]
rplX (NCTC8068_04777): 50S ribosomal protein L24 [K02895]
rplY (NCTC8068_00916): 50S ribosomal protein L25/general stress protein Ctc [K02897]
rpmA (NCTC8068_04540): 50S ribosomal protein L27 [K02899]
rpmB (NCTC8068_05257): 50S ribosomal protein L28 [K02902]
rpmC (NCTC8068_04780): 50S ribosomal protein L29 [K02904]
rpmD (NCTC8068_04770): 50S ribosomal protein L30 [K02907]
rpmE_2 (NCTC8068_04253): 50S ribosomal protein L31 [K02909]
rpmE (NCTC8068_00411): 50S ribosomal protein L31 [K02909]
rpmF (NCTC8068_01457): 50S ribosomal protein L32 [K02911]
rpmG (NCTC8068_05256): 50S ribosomal protein L33 [K02913]
rpmH (NCTC8068_05441): 50S ribosomal protein L34 [K02914]
rpmI (NCTC8068_03413): ribosomal protein L35 [K02916]
NCTC8068_00114: 16S ribosomal RNA [K01977]
NCTC8068_01911: 16S ribosomal RNA [K01977]
NCTC8068_00663: 16S ribosomal RNA [K01977]
NCTC8068_00813: 16S ribosomal RNA [K01977]
NCTC8068_04815: 16S ribosomal RNA [K01977]
NCTC8068_00117: 23S ribosomal RNA [K01980]
NCTC8068_01914: 23S ribosomal RNA [K01980]
NCTC8068_00666: 23S ribosomal RNA [K01980]
NCTC8068_00816: 23S ribosomal RNA [K01980]
NCTC8068_04812: 23S ribosomal RNA [K01980]
NCTC8068_00118: 5S ribosomal RNA [K01985]
NCTC8068_00667: 5S ribosomal RNA [K01985]
NCTC8068_00817: 5S ribosomal RNA [K01985]
NCTC8068_01915: 5S ribosomal RNA [K01985]
NCTC8068_04811: 5S ribosomal RNA [K01985]
NCTC8068_00119: 5S ribosomal RNA [K01985]
